A KEGG organism pathway
Organism: Candidatus Nitrosopumilus sediminis (Prokaryotes > Archaea > Nitrososphaerota > Nitrosopumilus)
Genes are placed on KEGG's reference pathway by orthology. The organism may not use every step.

Reaction sequence 1 (genes listed for only part of it)
(1) Propanoyl-CoA => (S)-Methylmalonyl-CoA. Reaction R01859. No gene is listed for this step.
(2) (S)-Methylmalonyl-CoA <=> (R)-Methylmalonyl-CoA. (R)-Methylmalonyl-CoA <=> (S)-Methylmalonyl-CoA (R02765, EC 5.1.99.1). Catalysed by methylmalonyl-CoA/ethylmalonyl-CoA epimerase: NSED_05435.
(3) (R)-Methylmalonyl-CoA <=> Succinyl-CoA (R00833, EC 5.4.99.2). Catalysed by methylmalonyl-CoA mutase, N-terminal domain: NSED_05460; methylmalonyl-CoA mutase, C-terminal domain: NSED_05515.

Further reactions
* L-Leucine <=> 4-Methyl-2-oxopentanoate. L-Leucine + 2-Oxoglutarate <=> 4-Methyl-2-oxopentanoate + L-Glutamate (R01090, EC 2.6.1.42). Catalysed by branched-chain amino acid aminotransferase: NSED_00435, NSED_01155.
* Acetyl-CoA <=> Acetoacetyl-CoA. 2 Acetyl-CoA <=> CoA + Acetoacetyl-CoA (R00238, EC 2.3.1.9). Catalysed by acetyl-CoA C-acetyltransferase: NSED_04630, NSED_08890.
* Acetyl-CoA + Acetoacetyl-CoA => (S)-3-Hydroxy-3-methylglutaryl-CoA. (S)-3-Hydroxy-3-methylglutaryl-CoA + CoA <=> Acetyl-CoA + H2O + Acetoacetyl-CoA (R01978, EC 2.3.3.10). Catalysed by hydroxymethylglutaryl-CoA synthase: NSED_04555.
* (S)-3-Hydroxyisobutyrate <=> (S)-Methylmalonate semialdehyde. (S)-3-Hydroxyisobutyrate + NAD+ <=> (S)-Methylmalonate semialdehyde + NADH + H+ (R05066, EC 1.1.1.31). Catalysed by 3-hydroxyisobutyrate dehydrogenase: NSED_03265.
* L-Valine <=> 3-Methyl-2-oxobutanoic acid. L-Valine + 2-Oxoglutarate <=> 3-Methyl-2-oxobutanoic acid + L-Glutamate (R01214, EC 2.6.1.42). Catalysed by branched-chain amino acid aminotransferase: NSED_00435, NSED_01155.
* L-Isoleucine <=> (S)-3-Methyl-2-oxopentanoic acid. L-Isoleucine + 2-Oxoglutarate <=> (S)-3-Methyl-2-oxopentanoic acid + L-Glutamate (R02199, EC 2.6.1.42). Catalysed by branched-chain amino acid aminotransferase: NSED_00435, NSED_01155.

Name of this pathway: Valine, leucine and isoleucine degradation - Candidatus Nitrosopumilus sediminis
KEGG pathway nir00280
Class: Metabolism > Amino acid metabolism
